Organism: Acromyrmex charruanus. Proteins placed by automatic annotation (unreviewed entries).

Member: thymidylate synthase (EC 2.1.1.45). Genes: Tyms (G6Z76_0006144, A0A836JZS3)
  dUMP + (6R)-5,10-methylene-5,6,7,8-tetrahydrofolate = 7,8-dihydrofolate + dTMP [RHEA:12104]

Pathway: dTTP biosynthesis (pyrimidine metabolism) in Acromyrmex charruanus.
